Methylglyoxal Metabolism in Caballeronia glebae
Subsystem of EMBL GEMs Caballeronia glebae, a genome-scale metabolic model of Caballeronia glebae. It holds 4 reactions and 13 genes.
The model file names no subsystems; reactions are grouped by the subsystem or pathway that their identifiers have in BiGG, VMH, KEGG or MetaCyc, so a group may be only a fragment of its pathway.

reaction | equation | compartment | EC | gene rule | PMID
MGSA: Methylglyoxal synthase | Dihydroxyacetone phosphate => Methylglyoxal + Phosphate | cytosol | 4.2.3.3 | WP_008350620.1 or WP_086965057.1 (can also be spontaneous) | -
ALR2: Aldose reductase (methylglyoxal) | H+ + Methylglyoxal + NADPH => Acetol + NADP+ | cytosol | 1.1.1.- | WP_086966538.1 or WP_086966798.1 or WP_086970307.1 or WP_086971632.1 or WP_086972271.1 or WP_086974046.1 | -
LGTHL: Lactoylglutathione lyase | Reduced glutathione + Methylglyoxal => (R)-S-Lactoylglutathione | cytosol | 4.4.1.5 | WP_086965423.1 or WP_086968817.1 | -
GLYOX: Hydroxyacylglutathione hydrolase | H2O + (R)-S-Lactoylglutathione => Reduced glutathione + H+ + D-Lactate | cytosol | 3.1.2.6 | WP_086965418.1 or WP_086966262.1 or WP_086966637.1 | -